Pathway: Fatty acid degradation - Sesamum indicum (sesame)
KEGG pathway sind00071
Organism: Sesamum indicum (sesame) (Eukaryotes > Plants > Eudicots > Sesame family)
The steps and any description are KEGG's general ones. This genome's genes are matched to them by orthology.
Class: Metabolism > Lipid metabolism

beta-Oxidation (module M00087, complete in this genome):
1. Palmitoyl-CoA => trans-Hexadec-2-enoyl-CoA. Palmitoyl-CoA + FAD <=> trans-Hexadec-2-enoyl-CoA + FADH2 (R01279, EC 1.3.3.6, 1.3.8.7). Catalysed by acyl-CoA oxidase: 105155937, 105164352, ACX4 (105174578), ACX2 (105176477), 105178460; acyl-CoA dehydrogenase: IBR3 (105156871).
2. trans-Hexadec-2-enoyl-CoA <=> (S)-3-Hydroxyhexadecanoyl-CoA. (S)-3-Hydroxyhexadecanoyl-CoA <=> trans-Hexadec-2-enoyl-CoA + H2O (R04738, EC 4.2.1.17). Catalysed by enoyl-CoA hydratase: ECHIA (105178882); enoyl-CoA hydratase/3-hydroxyacyl-CoA dehydrogenase: MFP2 (105156885), AIM1 (105162083), 105165214.
3. (S)-3-Hydroxyhexadecanoyl-CoA <=> 3-Oxopalmitoyl-CoA. (S)-3-Hydroxyhexadecanoyl-CoA + NAD+ <=> 3-Oxopalmitoyl-CoA + NADH + H+ (R04737, EC 1.1.1.211, 1.1.1.35). Catalysed by enoyl-CoA hydratase/3-hydroxyacyl-CoA dehydrogenase: MFP2, AIM1, 105165214.
4. 3-Oxopalmitoyl-CoA <=> Tetradecanoyl-CoA + Acetyl-CoA. Tetradecanoyl-CoA + Acetyl-CoA <=> CoA + 3-Oxopalmitoyl-CoA (R03991, EC 2.3.1.16). Catalysed by acetyl-CoA acyltransferase 1: 105158640, 105165712, 105171848.
5. Tetradecanoyl-CoA => trans-Tetradec-2-enoyl-CoA. Tetradecanoyl-CoA + FAD <=> trans-Tetradec-2-enoyl-CoA + FADH2 (R03990, EC 1.3.3.6, 1.3.8.7). Catalysed by acyl-CoA oxidase: 105155937, 105164352, ACX4, ACX2, 105178460; acyl-CoA dehydrogenase: IBR3.
6. trans-Tetradec-2-enoyl-CoA <=> (S)-3-Hydroxytetradecanoyl-CoA. (S)-3-Hydroxytetradecanoyl-CoA <=> trans-Tetradec-2-enoyl-CoA + H2O (R04740, EC 4.2.1.17). Catalysed by enoyl-CoA hydratase: ECHIA; enoyl-CoA hydratase/3-hydroxyacyl-CoA dehydrogenase: MFP2, AIM1, 105165214.
7. (S)-3-Hydroxytetradecanoyl-CoA <=> 3-Oxotetradecanoyl-CoA. (S)-3-Hydroxytetradecanoyl-CoA + NAD+ <=> 3-Oxotetradecanoyl-CoA + NADH (R04739, EC 1.1.1.211, 1.1.1.35). Catalysed by enoyl-CoA hydratase/3-hydroxyacyl-CoA dehydrogenase: MFP2, AIM1, 105165214.
8. 3-Oxotetradecanoyl-CoA <=> Lauroyl-CoA + Acetyl-CoA. Lauroyl-CoA + Acetyl-CoA <=> CoA + 3-Oxotetradecanoyl-CoA (R03858, EC 2.3.1.16). Catalysed by acetyl-CoA acyltransferase 1: 105158640, 105165712, 105171848.
9. Lauroyl-CoA => 2-trans-Dodecenoyl-CoA. Lauroyl-CoA + FAD <=> 2-trans-Dodecenoyl-CoA + FADH2 (R03857, EC 1.3.3.6, 1.3.8.7). Catalysed by acyl-CoA oxidase: 105155937, 105164352, ACX4, ACX2, 105178460; acyl-CoA dehydrogenase: IBR3.
10. 2-trans-Dodecenoyl-CoA <=> (S)-3-Hydroxydodecanoyl-CoA. (S)-3-Hydroxydodecanoyl-CoA <=> 2-trans-Dodecenoyl-CoA + H2O (R04170, EC 4.2.1.17). Catalysed by enoyl-CoA hydratase: ECHIA; enoyl-CoA hydratase/3-hydroxyacyl-CoA dehydrogenase: MFP2, AIM1, 105165214.
11. (S)-3-Hydroxydodecanoyl-CoA <=> 3-Oxododecanoyl-CoA. (S)-3-Hydroxydodecanoyl-CoA + NAD+ <=> 3-Oxododecanoyl-CoA + NADH + H+ (R04741, EC 1.1.1.211, 1.1.1.35). Catalysed by enoyl-CoA hydratase/3-hydroxyacyl-CoA dehydrogenase: MFP2, AIM1, 105165214.
12. 3-Oxododecanoyl-CoA <=> Decanoyl-CoA + Acetyl-CoA. Decanoyl-CoA + Acetyl-CoA <=> CoA + 3-Oxododecanoyl-CoA (R04742, EC 2.3.1.16). Catalysed by acetyl-CoA acyltransferase 1: 105158640, 105165712, 105171848.
13. Decanoyl-CoA => trans-Dec-2-enoyl-CoA. Decanoyl-CoA + FAD <=> trans-Dec-2-enoyl-CoA + FADH2 (R04754, EC 1.3.3.6, 1.3.8.7). Catalysed by acyl-CoA oxidase: 105155937, 105164352, ACX4, ACX2, 105178460; acyl-CoA dehydrogenase: IBR3.
14. trans-Dec-2-enoyl-CoA <=> (S)-Hydroxydecanoyl-CoA. (S)-Hydroxydecanoyl-CoA <=> trans-Dec-2-enoyl-CoA + H2O (R04744, EC 4.2.1.17). Catalysed by enoyl-CoA hydratase: ECHIA; enoyl-CoA hydratase/3-hydroxyacyl-CoA dehydrogenase: MFP2, AIM1, 105165214.
15. (S)-Hydroxydecanoyl-CoA <=> 3-Oxodecanoyl-CoA. (S)-Hydroxydecanoyl-CoA + NAD+ <=> 3-Oxodecanoyl-CoA + NADH + H+ (R04743, EC 1.1.1.211, 1.1.1.35). Catalysed by enoyl-CoA hydratase/3-hydroxyacyl-CoA dehydrogenase: MFP2, AIM1, 105165214.
16. 3-Oxodecanoyl-CoA <=> Octanoyl-CoA + Acetyl-CoA. Octanoyl-CoA + Acetyl-CoA <=> CoA + 3-Oxodecanoyl-CoA (R03778, EC 2.3.1.16). Catalysed by acetyl-CoA acyltransferase 1: 105158640, 105165712, 105171848.
17. Octanoyl-CoA => trans-Oct-2-enoyl-CoA. Octanoyl-CoA + FAD <=> trans-Oct-2-enoyl-CoA + FADH2 (R03777, EC 1.3.3.6, 1.3.8.7). Catalysed by acyl-CoA oxidase: 105155937, 105164352, ACX4, ACX2, 105178460; acyl-CoA dehydrogenase: IBR3.
18. trans-Oct-2-enoyl-CoA <=> (S)-3-Hydroxyoctanoyl-CoA. (S)-3-Hydroxyoctanoyl-CoA <=> trans-Oct-2-enoyl-CoA + H2O (R04746, EC 4.2.1.17). Catalysed by enoyl-CoA hydratase: ECHIA; enoyl-CoA hydratase/3-hydroxyacyl-CoA dehydrogenase: MFP2, AIM1, 105165214.
19. (S)-3-Hydroxyoctanoyl-CoA <=> 3-Oxooctanoyl-CoA. (S)-3-Hydroxyoctanoyl-CoA + NAD+ <=> 3-Oxooctanoyl-CoA + NADH + H+ (R04745, EC 1.1.1.211, 1.1.1.35). Catalysed by enoyl-CoA hydratase/3-hydroxyacyl-CoA dehydrogenase: MFP2, AIM1, 105165214.
20. 3-Oxooctanoyl-CoA <=> Hexanoyl-CoA + Acetyl-CoA. Hexanoyl-CoA + Acetyl-CoA <=> CoA + 3-Oxooctanoyl-CoA (R04747, EC 2.3.1.16). Catalysed by acetyl-CoA acyltransferase 1: 105158640, 105165712, 105171848.
21. Hexanoyl-CoA => trans-Hex-2-enoyl-CoA. Hexanoyl-CoA + FAD <=> trans-Hex-2-enoyl-CoA + FADH2 (R04751, EC 1.3.3.6, 1.3.8.7). Catalysed by acyl-CoA oxidase: 105155937, 105164352, ACX4, ACX2, 105178460; acyl-CoA dehydrogenase: IBR3.
22. trans-Hex-2-enoyl-CoA <=> (S)-Hydroxyhexanoyl-CoA. (S)-Hydroxyhexanoyl-CoA <=> trans-Hex-2-enoyl-CoA + H2O (R04749, EC 4.2.1.17). Catalysed by enoyl-CoA hydratase: ECHIA; enoyl-CoA hydratase/3-hydroxyacyl-CoA dehydrogenase: MFP2, AIM1, 105165214.
23. (S)-Hydroxyhexanoyl-CoA <=> 3-Oxohexanoyl-CoA. (S)-Hydroxyhexanoyl-CoA + NAD+ <=> 3-Oxohexanoyl-CoA + NADH + H+ (R04748, EC 1.1.1.211, 1.1.1.35). Catalysed by enoyl-CoA hydratase/3-hydroxyacyl-CoA dehydrogenase: MFP2, AIM1, 105165214.
24. 3-Oxohexanoyl-CoA <=> Butanoyl-CoA + Acetyl-CoA. Acetyl-CoA + Butanoyl-CoA <=> CoA + 3-Oxohexanoyl-CoA (R01177, EC 2.3.1.16, 2.3.1.9). Catalysed by acetyl-CoA C-acetyltransferase: 105167406, 105178680, AACT1 (105175227); acetyl-CoA acyltransferase 1: 105158640, 105165712, 105171848.
25. Butanoyl-CoA => Crotonoyl-CoA. Butanoyl-CoA + FAD <=> FADH2 + Crotonoyl-CoA (R01175, EC 1.3.3.6, 1.3.8.7). Catalysed by acyl-CoA oxidase: 105155937, 105164352, ACX4, ACX2, 105178460; acyl-CoA dehydrogenase: IBR3.
26. Crotonoyl-CoA <=> (S)-3-Hydroxybutanoyl-CoA. (S)-3-Hydroxybutanoyl-CoA <=> Crotonoyl-CoA + H2O (R03026, EC 4.2.1.17). Catalysed by enoyl-CoA hydratase: ECHIA; enoyl-CoA hydratase/3-hydroxyacyl-CoA dehydrogenase: MFP2, AIM1, 105165214.
27. (S)-3-Hydroxybutanoyl-CoA <=> Acetoacetyl-CoA. (S)-3-Hydroxybutanoyl-CoA + NAD+ <=> Acetoacetyl-CoA + NADH + H+ (R01975, EC 1.1.1.35). Catalysed by enoyl-CoA hydratase/3-hydroxyacyl-CoA dehydrogenase: MFP2, AIM1, 105165214.
28. Acetoacetyl-CoA <=> Acetyl-CoA. 2 Acetyl-CoA <=> CoA + Acetoacetyl-CoA (R00238, EC 2.3.1.16, 2.3.1.9). Catalysed by acetyl-CoA C-acetyltransferase: 105167406, 105178680, AACT1; acetyl-CoA acyltransferase 1: 105158640, 105165712, 105171848.

Further reactions:
  Hexadecanoic acid <=> Palmitoyl-CoA. ATP + Hexadecanoic acid + CoA <=> AMP + Palmitoyl-CoA + Diphosphate (R01280, EC 6.2.1.3). Catalysed by long-chain-fatty-acid---CoA ligase: LACS9 (105155368), 105159120, 105163021, LACS2 (105169597), LACS8 (105167408), LACS4 (105179140), AAE16 (105179650), 105173600, 105172347, 105171364.
  cis,cis-3,6-Dodecadienoyl-CoA <=> trans,cis-Lauro-2,6-dienoyl-CoA (R04756, EC 5.3.3.8). Catalysed by Delta3-Delta2-enoyl-CoA isomerase: ECI1 (105176096), 105158444.
  Primary alcohol <=> Aldehyde. Primary alcohol + NAD+ <=> Aldehyde + NADH + H+ (R00623, EC 1.1.1.1). Catalysed by alcohol dehydrogenase: LOC105156063 (105156063), LOC105157374 (105157374), LOC105164416 (105164416); S-(hydroxymethyl)glutathione dehydrogenase / alcohol dehydrogenase: 105160197, 105164860, 105163593, HOT5 (105165686), 105178015, 105164765; alcohol dehydrogenase class-P: LOC105155589 (105155589), ADH1 (105159420), LOC105179807 (105179807), LOC105179844 (105179844), LOC105156063 (105156063), LOC105157374 (105157374), LOC105164416 (105164416).
  Aldehyde <=> Fatty acid. Aldehyde + NAD+ + H2O <=> Fatty acid + NADH + H+ (R00631, EC 1.2.1.3). Catalysed by aldehyde dehydrogenase (NAD+): 105155310, ALDH3H1 (105159459), 105157191, 105163575, ALDH2B7 (105168246), 105156602, ALDH3F1 (105171095); aldehyde dehydrogenase family 7 member A1: ALDH7B4 (105157813).
  Fatty acid => omega-Hydroxy fatty acid. Fatty acid + Oxygen + [Reduced NADPH---hemoprotein reductase] <=> omega-Hydroxy fatty acid + [Oxidized NADPH---hemoprotein reductase] + H2O (R01348, EC 1.14.14.80). Catalysed by long-chain fatty acid omega-monooxygenase: CYP86A1 (105165168); long-chain fatty acid omega-monooxygenase: CYP704B1 (105156526).

Modules complete in this genome:
  beta-Oxidation, acyl-CoA synthesis (M00086)
  beta-Oxidation (M00087)
